# Protein homeostasis > ubiquitin-proteasome system > 26S proteasome > 20S core particle

Organism: Ceratophyllum demersum
Source: MapMan bin assignment (PLAZA 5.0)

Protein homeostasis > ubiquitin-proteasome system > 26S proteasome > 20S core particle > alpha-type components (11):
- CDE02G1693
- CDE02G4234
- CDE04G0605
- CDE04G1556
- CDE04G3123
- CDE04G3614
- CDE05G0959
- CDE06G2630
- CDE09G1132
- CDE12G0026
- CDE12G0788

Protein homeostasis > ubiquitin-proteasome system > 26S proteasome > 20S core particle > beta-type components (13):
- CDE02G1188
- CDE07G1821
- CDE12G0228
- CDE08G0451
- CDE04G3274
- CDE04G3268
- CDE07G0715
- CDE08G1072
- CDE04G1490
- CDE01G0394
- CDE02G4797
- CDE06G2608
- CDE05G0059

Identifier: 19.2.5.1
Parent bin: Protein homeostasis > ubiquitin-proteasome system > 26S proteasome
Child terms with annotated genes: Protein homeostasis > ubiquitin-proteasome system > 26S proteasome > 20S core particle > alpha-type components (11); Protein homeostasis > ubiquitin-proteasome system > 26S proteasome > 20S core particle > beta-type components (13)
